Heme A biosynthesis in Methylobacterium terricola

Class: Porphyrin-containing compound metabolism. Proteins placed by automatic annotation (unreviewed entries).

Sub-pathway: heme A from heme O
Step 1 of 1: heme a synthase (EC 1.17.99.9). Genes: ctaA (FF100_10995, A0A5C4LGT2)
  Fe(II)-heme o + 2 A + H2O = Fe(II)-heme a + 2 AH2 [RHEA:63388]
